Gut microbiome atlas model msp_0415: Propanoate metabolism
Organism: Coprobacter sp. CIM:MAG 570 (metagenomic species pangenome msp_0415)
11 reactions.
The model file names no subsystems; reactions are grouped by the subsystem or pathway that their identifiers have in BiGG, VMH, KEGG or MetaCyc, so a group may be only a fragment of its pathway.

1. Propinol adenylate:CoA ligase (AMP-forming), EC 6.2.1.1, 6.2.1.17
   CoA + Propionyladenylate -> AMP + Propionyl-CoA  (cytosol)

2. Propanoate:CoA ligase (ADP-forming), EC 6.2.1.13
   ATP + CoA + Propionate <-> ADP + Phosphate + Propionyl-CoA  (cytosol)

3. acetyl-CoA:phosphate acetyltransferase, EC 2.3.1.8
   Phosphate + H+ + Propionyl-CoA <-> CoA + Propionyl phosphate  (cytosol)

4. ATP:acetate phosphotransferase, EC 2.7.2.1, 2.7.2.15
   ADP + Propionyl phosphate -> ATP + H+ + Propionate  (cytosol)

5. Acetyl-CoA:propanoate CoA-transferase, EC 2.8.3.1
   Propionate + Lactoyl-CoA <-> Propionyl-CoA + L-Lactate  (cytosol)

6. Propanoyl-CoA:(acceptor) 2,3-oxidoreductase, EC 1.3.99.3
   Propionyl-CoA + Electron-transferring flavoprotein <-> Acrylyl-CoA + Reduced electron-transferring flavoprotein  (cytosol)

7. 2-oxobutanoate:ferredoxin 2-oxidoreductase (CoA-propanoylating), EC 1.2.7.1, 1.2.7.2
   CoA + 2-Oxobutyrate + 2 Oxidizedferredoxin <-> CO2 + 2 H+ + Propionyl-CoA + 2 Reducedferredoxin  (cytosol)

8. Glycerone-phosphate phospho-lyase, EC 4.2.3.3
   Glycerone-phosphate -> Phosphate + H+ + 2-Oxopropanal  (cytosol)

9. Propanoate:CoA ligase (AMP-forming), EC 6.2.1.1, 6.2.1.17
   PPi + Propionyladenylate -> ATP + H+ + Propionate  (cytosol)

10. Propane-1,2-diol:NAD+ oxidoreductase, EC 1.1.1.77
   NADH + H+ + L-Lactaldehyde -> NAD + 1,2-Propanediol  (cytosol)

11. Acetyl-CoA:formate C-acetyltransferase, EC 2.3.1.54
   CoA + 2-Oxobutyrate -> Formate + Propionyl-CoA  (cytosol)